One subsystem of AGORA2 Leuconostoc argentinum KCTC 3773, a genome-scale metabolic model of Leuconostoc argentinum KCTC 3773, version 2.01: 145 reactions and 114 genes.
Reactions are grouped by the subsystem they have in other AGORA2 strains.

1. Demand for ATP, Cytosolic
   ATP + H2O → ADP + H+ + phosphate  (cytoplasm)

2. DNA replication
   → DNA replication  (cytoplasm)
   Genes: g.28083.CDS.570 and g.28083.CDS.729 and (g.28083.CDS.1145 or g.28083.CDS.646) and g.28083.CDS.462 and g.28083.CDS.705 and g.28083.CDS.1601 and (g.28083.CDS.517 or g.28083.CDS.843) and g.28083.CDS.165 and g.28083.CDS.1309 and g.28083.CDS.1356 and g.28083.CDS.1523 and g.28083.CDS.1124 and g.28083.CDS.1375 and g.28083.CDS.276 and g.28083.CDS.257 and g.28083.CDS.1455 and g.28083.CDS.893 and g.28083.CDS.1627 and g.28083.CDS.61 and g.28083.CDS.179 and unknown gene and g.28083.CDS.41 and g.28083.CDS.1588

3. Protein biosynthesis
   → Protein biosynthesis  (cytoplasm)
   Genes: g.28083.CDS.441 and g.28083.CDS.627 and g.28083.CDS.1080 and g.28083.CDS.946 and g.28083.CDS.686 and g.28083.CDS.982 and g.28083.CDS.1485 and g.28083.CDS.1361 and g.28083.CDS.848 and g.28083.CDS.1084 and g.28083.CDS.583 and g.28083.CDS.1005 and g.28083.CDS.638 and g.28083.CDS.653 and g.28083.CDS.568 and g.28083.CDS.1511 and g.28083.CDS.234 and g.28083.CDS.961 and g.28083.CDS.890 and g.28083.CDS.24 and (g.28083.CDS.1187 or g.28083.CDS.446) and g.28083.CDS.1428 and g.28083.CDS.844 and g.28083.CDS.402 and g.28083.CDS.385 and g.28083.CDS.1161 and g.28083.CDS.1654 and g.28083.CDS.300 and g.28083.CDS.299 and g.28083.CDS.409 and g.28083.CDS.295 and g.28083.CDS.1741 and g.28083.CDS.751 and g.28083.CDS.1499 and g.28083.CDS.1534 and g.28083.CDS.507 and g.28083.CDS.260 and g.28083.CDS.978 and g.28083.CDS.1344 and g.28083.CDS.662 and g.28083.CDS.794 and g.28083.CDS.382 and g.28083.CDS.1423 and g.28083.CDS.133 and g.28083.CDS.229 and g.28083.CDS.944 and g.28083.CDS.249 and g.28083.CDS.985 and g.28083.CDS.1389 and g.28083.CDS.431 and g.28083.CDS.774 and g.28083.CDS.546 and g.28083.CDS.509 and unknown gene and g.28083.CDS.155 and g.28083.CDS.486 and g.28083.CDS.8 and g.28083.CDS.9 and g.28083.CDS.261 and g.28083.CDS.659 and g.28083.CDS.1648 and g.28083.CDS.415 and g.28083.CDS.571 and g.28083.CDS.417 and g.28083.CDS.473 and g.28083.CDS.679 and g.28083.CDS.383 and g.28083.CDS.176 and g.28083.CDS.1 and g.28083.CDS.902 and g.28083.CDS.209 and g.28083.CDS.974 and g.28083.CDS.124 and g.28083.CDS.330 and g.28083.CDS.641 and g.28083.CDS.1120 and g.28083.CDS.1092

4. RNA transcription
   → RNA transcription  (cytoplasm)
   Genes: g.28083.CDS.1525 and (g.28083.CDS.769 or g.28083.CDS.1444) and g.28083.CDS.1679 and unknown gene and g.28083.CDS.781 and g.28083.CDS.900 and g.28083.CDS.680 and g.28083.CDS.1616 and g.28083.CDS.626 and g.28083.CDS.537 and g.28083.CDS.770 and g.28083.CDS.1079 and g.28083.CDS.760

Boundary reactions, cytoplasm, leaves the system: 5-Methylthio-D-ribose; Hydroquinone; Sodium; L-homocysteine; teichuronic acid (GlcA + GalNac, 45 repeating unit).

Boundary reactions, cytoplasm, both ways: 4,5-dihydroxy-2,3-pentanedione; Produced biomass; Peptidoglycan polymer (n-1 subunits).

Boundary reactions, extracellular, both ways: meso-2,6-Diaminoheptanedioate; 2-Demethylmenaquinone 8; 2-Oxobutanoate; 4-Aminobenzoate; 4-Amino-5-hydroxymethyl-2-methylpyrimidine; Acetate; Acetaldehyde; N-acetyl-D-glucosamine; (R)-Acetoin; Adenosine; D-alanine; L-alanine; L-alanyl-L-aspartate; L-alanyl-L-glutamine; L-alanyl-L-glutamate; L-alanylglycine; L-alanyl-L-histidine; L-alanyl-L-leucine; L-alanyl-L-threonine; Allantoin; L-arabinose; Arbutin; Arsenobetaine; L-asparagine; Biotin; benzoate; Benzamide; calcium(2+); Cadmium; cellobiose; L-cysteinylglycine; Chloride; Carbon dioxide; Co2+; cytosine; crotonobetaine; Cu2+; Dextrin; Gemcitabine; 2,2-Difluorodeoxyuridine; Diacetyl; Ethanol; Fe2+; Fe3+; Folate; D-Fructose; D-Galactose; galactitol; D-Glucosamine; gamma-butyrobetaine; glycolaldehyde; D-glucose; D-gluconate; L-glutamine; Glycine; Glycyl-L-asparagine; Glycyl-L-aspartate; glycine betaine; Glycerol; Gly-Cys; Glycyl-L-glutamine; Glycyl-L-glutamate; Glycylleucine; Glycyl-L-methionine; Glycylphenylalanine; Glycylproline; Glycyl-L-tyrosine; Guanine; proton; Water; Hg2+; L-histidine; Hypoxanthine; L-isoleucine; potassium; D-lactate; L-lactate; Lactulose; Lactose; L-leucine; L-lysine; L-malate; Maltose; Maltohexaose; maltotriose; D-Mannose; mannotriose (beta-1,4); Melibiose; D-Methionine; L-methionine; L-methionyl-L-alanine; L-Methionine Sulfoxide; magnesium; Mn2+; D-Mannitol; Menaquinone 7; Menaquinone 8; Sodium; Nicotinamide; Ammonium; NMN; O2; octadecanoate (n-C18:0); Lead; L-phenylalanine; Protoheme; hydrogenphosphate; (R)-Pantothenate; L-proline; Putrescine; Pyridoxamine; Pyridoxal; Pyridoxine; Ubiquinone-8; Raffinose; Riboflavin; Salicin; D-glucitol; D-serine; L-serine; Siroheme; sulfate; Spermidine; Stachyose; Succinate; Sucrose; Thiamin; Trehalose; L-tryptophan; uracil; L-valine; aldehydo-D-xylose; Zinc.

Subsystem: Exchange/demand reaction